Organism: Hymenobacter jejuensis. Proteins placed by automatic annotation (unreviewed entries).

Other members. Genes: fahA (FHG12_19700, A0A5B8A6A1)

Pathway: L-phenylalanine degradation (amino-acid degradation) in Hymenobacter jejuensis.
